Organism: Halomonas urumqiensis. Proteins placed by automatic annotation (unreviewed entries).

Sub-pathway: glycolate from 2-phosphoglycolate
Step 1 of 1: phosphoglycolate phosphatase (EC 3.1.3.18). Genes: C1H70_10780 (A0A2N7UHL7)
  2-phosphoglycolate + H2O = glycolate + phosphate [RHEA:14369]

Pathway: glycolate biosynthesis (organic acid metabolism) in Halomonas urumqiensis.
